Pathway: Galactose metabolism - Mycolicibacterium holsaticum
KEGG pathway mhol00052
Organism: Mycolicibacterium holsaticum (Prokaryotes > Bacteria > Actinomycetota > Mycolicibacterium)
The steps and any description are KEGG's general ones. This genome's genes are matched to them by orthology.
Only part of this genome's gene assignments is listed here.
Class: Metabolism > Carbohydrate metabolism

[UDP-Galf biosynthesis, UDP-Glc => UDP-Galf (module M01004, complete in this genome)]
(1) UDP-glucose <=> UDP-alpha-D-galactose (R00291, EC 5.1.3.2). Catalysed by UDP-glucose 4-epimerase: K3U96_23090.
(2) UDP-alpha-D-galactose <=> UDP-alpha-D-galactofuranose (R00505, EC 5.4.99.9). Catalysed by UDP-galactopyranose mutase: glf (K3U96_01585).

[Further reactions]
* D-Galactose <=> alpha-D-Galactose (R10619, EC 5.1.3.3). Catalysed by aldose 1-epimerase: K3U96_23975.
* Sucrose => D-Glucose + D-Fructose. Sucrose + H2O <=> D-Fructose + D-Glucose (R00801, EC 3.2.1.20). Catalysed by alpha-glucosidase: K3U96_09205.
* D-Glucose 1-phosphate <=> alpha-D-Glucose 6-phosphate (R00959, EC 5.4.2.2). Catalysed by phosphoglucomutase: pgm (K3U96_18110).

[Modules complete in this genome]
* UDP-Galf biosynthesis, UDP-Glc => UDP-Galf (M01004)
